A KEGG organism pathway
Organism: Rhinolophus ferrumequinum (greater horseshoe bat) (Eukaryotes > Animals > Mammals > Chiroptera)
The steps and any description are KEGG's general ones. This genome's genes are matched to them by orthology.

## Genes
* DNTT (117035914): DNA nucleotidylexotransferase isoform X1 [K00977; EC 2.7.7.31]
* POLL (117035912): DNA polymerase lambda isoform X1 [K03512; EC 2.7.7.7, 4.2.99.-]
* POLM (117012403): DNA-directed DNA/RNA polymerase mu isoform X1 [K03513; EC 2.7.7.7]
* FEN1 (117030881): flap endonuclease 1 [K04799; EC 3.1.-.-]
* PRKDC (117033631): DNA-dependent protein kinase catalytic subunit isoform X1 [K06642; EC 2.7.11.1]
* LIG4 (117021698): DNA ligase 4 [K10777; EC 6.5.1.1]
* MRE11 (117031213): double-strand break repair protein MRE11 isoform X1 [K10865]
* RAD50 (117016826): DNA repair protein RAD50 isoform X1 [K10866; EC 3.6.-.-]
* XRCC6 (117028529): X-ray repair cross-complementing protein 6 isoform X1 [K10884]
* XRCC5 (117026271): X-ray repair cross-complementing protein 5 [K10885]
* XRCC4 (117024922): DNA repair protein XRCC4 isoform X1 [K10886]
* DCLRE1C (117019207): protein artemis isoform X1 [K10887; EC 3.1.-.-]

The pathway described above: Non-homologous end-joining - Rhinolophus ferrumequinum (greater horseshoe bat)
KEGG pathway rfq03450
Class: Genetic Information Processing > Replication and repair

Nonhomologous end joining (NHEJ) eliminates DNA double-strand breaks (DSBs) by direct ligation. NHEJ involves binding of the KU heterodimer to double-stranded DNA ends, recruitment of DNA-PKcs (MRX complex in yeast), processing of ends, and recruitment of the DNA ligase IV (LIG4)-XRCC4 complex, which brings about ligation. A recent study shows that bacteria accomplish NHEJ using just two proteins (Ku and DNA ligase), whereas eukaryotes require many factors. NHEJ repairs DSBs at all stages of the cell cycle, bringing about the ligation of two DNA DSBs without the need for sequence homology, and so is error-prone.
